Pathway: Steroid biosynthesis - Cucumis sativus (cucumber)
KEGG pathway csv00100
Organism: Cucumis sativus (cucumber) (Eukaryotes > Plants > Eudicots > Cucumber family)
The steps and any description are KEGG's general ones. This genome's genes are matched to them by orthology.
Class: Metabolism > Lipid metabolism

[Phytosterol biosynthesis, squalene 2,3-epoxide => campesterol/sitosterol (module M00917, complete in this genome)]
1) (S)-2,3-Epoxysqualene <=> Cycloartenol (R03200, EC 5.4.99.8). Catalysed by cycloartenol synthase: 101217431.
2) Cycloartenol => 24-Methylidenecycloartanol. Cycloartenol + S-Adenosyl-L-methionine <=> 24-Methylidenecycloartanol + S-Adenosyl-L-homocysteine (R07481, EC 2.1.1.41). Catalysed by sterol 24-C-methyltransferase: 101217151, 101217389.
3) 24-Methylidenecycloartanol => 3beta-Hydroxy-4beta,14alpha-dimethyl-9beta,19-cyclo-5alpha-ergost-24(24(1))-en-4alpha-carboxylate. 24-Methylidenecycloartanol + 6 Ferrocytochrome b5 + 3 Oxygen + 6 H+ <=> 3beta-Hydroxy-4beta,14alpha-dimethyl-9beta,19-cyclo-5alpha-ergost-24(24(1))-en-4alpha-carboxylate + 6 Ferricytochrome b5 + 4 H2O (R12377, EC 1.14.18.10). Catalysed by plant 4,4-dimethylsterol C-4alpha-methyl-monooxygenase: 101211692.
4) 3beta-Hydroxy-4beta,14alpha-dimethyl-9beta,19-cyclo-5alpha-ergost-24(24(1))-en-4alpha-carboxylate => Cycloeucalenone. 3beta-Hydroxy-4beta,14alpha-dimethyl-9beta,19-cyclo-5alpha-ergost-24(24(1))-en-4alpha-carboxylate + NAD+ <=> Cycloeucalenone + NADH + CO2 + H+ (R12371, EC 1.1.1.418). Catalysed by plant 3beta-hydroxysteroid-4alpha-carboxylate 3-dehydrogenase: 101205275, 101212494.
5) Cycloeucalenone => Cycloeucalenol. Reaction R12399. No gene is listed for this step.
6) Cycloeucalenol <=> Obtusifoliol (R03775, EC 5.5.1.9). Catalysed by cycloeucalenol cycloisomerase: 101215719.
7) Obtusifoliol => 4alpha-Methyl-5alpha-ergosta-8,14,24(28)-trien-3beta-ol. Obtusifoliol + 3 [Reduced NADPH---hemoprotein reductase] + 3 Oxygen <=> 4alpha-Methyl-5alpha-ergosta-8,14,24(28)-trien-3beta-ol + Formate + 3 [Oxidized NADPH---hemoprotein reductase] + 4 H2O (R05731, EC 1.14.14.154). Catalysed by sterol 14alpha-demethylase: 101205062.
8) 4alpha-Methyl-5alpha-ergosta-8,14,24(28)-trien-3beta-ol => 4alpha-Methylfecosterol. 4alpha-Methyl-5alpha-ergosta-8,14,24(28)-trien-3beta-ol + NADPH + H+ <=> 4alpha-Methylfecosterol + NADP+ (R07483, EC 1.3.1.70). Catalysed by Delta14-sterol reductase: 101207322.
9) 4alpha-Methylfecosterol <=> 24-Methylenelophenol (R07484, EC 5.3.3.5). Catalysed by cholestenol Delta-isomerase: 101206897.
10) 24-Methylenelophenol => 24-Ethylidenelophenol. S-Adenosyl-L-methionine + 24-Methylenelophenol <=> S-Adenosyl-L-homocysteine + 24-Ethylidenelophenol (R05776, EC 2.1.1.143). Catalysed by 24-methylenesterol C-methyltransferase: 101220177.
11) 24-Ethylidenelophenol => 4alpha-Carboxy-stigmasta-7,24(24(1))-dien-3beta-ol. 24-Ethylidenelophenol + 6 Ferrocytochrome b5 + 3 Oxygen + 6 H+ <=> 4alpha-Carboxy-stigmasta-7,24(24(1))-dien-3beta-ol + 6 Ferricytochrome b5 + 4 H2O (R12379, EC 1.14.18.11). Catalysed by plant 4alpha-monomethylsterol monooxygenase: 101220009, 116403756.
12) 4alpha-Carboxy-stigmasta-7,24(24(1))-dien-3beta-ol => Avenastenone. 4alpha-Carboxy-stigmasta-7,24(24(1))-dien-3beta-ol + NAD+ <=> Avenastenone + NADH + CO2 + H+ (R12376, EC 1.1.1.418). Catalysed by plant 3beta-hydroxysteroid-4alpha-carboxylate 3-dehydrogenase: 101205275, 101212494.
13) Avenastenone => Delta7-Avenasterol. Reaction R12401. No gene is listed for this step.
14) Delta7-Avenasterol => 5-Dehydroavenasterol. Delta7-Avenasterol + 2 Ferrocytochrome b5 + Oxygen + 2 H+ <=> 5-Dehydroavenasterol + 2 Ferricytochrome b5 + 2 H2O (R07486, EC 1.14.19.20). Catalysed by Delta7-sterol 5-desaturase: 101204738.
15) 5-Dehydroavenasterol <=> Isofucosterol (R07487, EC 1.3.1.21). Catalysed by 7-dehydrocholesterol reductase: 101215997.
16) Isofucosterol => beta-Sitosterol. Isofucosterol + NADPH + H+ <=> beta-Sitosterol + NADP+ (R07488, EC 1.3.1.-). Catalysed by Delta24-sterol reductase: 101213648, 101217570.
17) From the product of step 9: 24-Methylenelophenol => 3beta-Hydroxyergosta-7,24(24(1))-dien-4alpha-carboxylate. 24-Methylenelophenol + 6 Ferrocytochrome b5 + 3 Oxygen + 6 H+ <=> 3beta-Hydroxyergosta-7,24(24(1))-dien-4alpha-carboxylate + 6 Ferricytochrome b5 + 4 H2O (R12378, EC 1.14.18.11). Catalysed by plant 4alpha-monomethylsterol monooxygenase: 101220009, 116403756.
18) 3beta-Hydroxyergosta-7,24(24(1))-dien-4alpha-carboxylate => Episterone. 3beta-Hydroxyergosta-7,24(24(1))-dien-4alpha-carboxylate + NAD+ <=> Episterone + NADH + CO2 + H+ (R12375, EC 1.1.1.418). Catalysed by plant 3beta-hydroxysteroid-4alpha-carboxylate 3-dehydrogenase: 101205275, 101212494.
19) Episterone => Episterol. Reaction R12400. No gene is listed for this step.
20) Episterol => 5-Dehydroepisterol. Episterol + 2 Ferrocytochrome b5 + Oxygen + 2 H+ <=> 5-Dehydroepisterol + 2 Ferricytochrome b5 + 2 H2O (R07491, EC 1.14.19.20). Catalysed by Delta7-sterol 5-desaturase: 101204738.
21) 5-Dehydroepisterol <=> 24-Methylenecholesterol (R07492, EC 1.3.1.21). Catalysed by 7-dehydrocholesterol reductase: 101215997.
22) 24-Methylenecholesterol => Campesterol. 24-Methylenecholesterol + NADPH + H+ <=> Campesterol + NADP+ (R07493, EC 1.3.1.-). Catalysed by Delta24-sterol reductase: 101213648, 101217570.

[Cholesterol biosynthesis, FPP => cholesterol (module M00101, partly present)]
1) trans,trans-Farnesyl diphosphate => Presqualene diphosphate. 2 trans,trans-Farnesyl diphosphate <=> Diphosphate + Presqualene diphosphate (R00702, EC 2.5.1.21). Catalysed by farnesyl-diphosphate farnesyltransferase: 101205767.
2) Presqualene diphosphate => Squalene. Presqualene diphosphate + NADPH + H+ <=> Diphosphate + Squalene + NADP+ (R02872, EC 2.5.1.21). Catalysed by farnesyl-diphosphate farnesyltransferase: 101205767.
3) Squalene => (S)-2,3-Epoxysqualene. Squalene + Oxygen + [Reduced NADPH---hemoprotein reductase] <=> (S)-2,3-Epoxysqualene + [Oxidized NADPH---hemoprotein reductase] + H2O (R02874, EC 1.14.14.17). Catalysed by squalene monooxygenase: 101204949, 101210582, 101213038.
4) (S)-2,3-Epoxysqualene => Lanosterol. Reaction R03199. No gene is listed for this step.
5) Lanosterol => 4,4-Dimethyl-5alpha-cholesta-8,14,24-trien-3beta-ol. Lanosterol + 3 [Reduced NADPH---hemoprotein reductase] + 3 Oxygen <=> 4,4-Dimethyl-5alpha-cholesta-8,14,24-trien-3beta-ol + Formate + 3 [Oxidized NADPH---hemoprotein reductase] + 4 H2O (R05640, EC 1.14.14.154). Catalysed by sterol 14alpha-demethylase: 101205062.
6) 4,4-Dimethyl-5alpha-cholesta-8,14,24-trien-3beta-ol => 14-Demethyllanosterol. 14-Demethyllanosterol + NADP+ <=> 4,4-Dimethyl-5alpha-cholesta-8,14,24-trien-3beta-ol + NADPH + H+ (R05639, EC 1.3.1.70). Catalysed by Delta14-sterol reductase: 101207322.
7) 14-Demethyllanosterol => 4alpha-Methylzymosterol-4-carboxylate. Reaction R07509. No gene is listed for this step.
8) 4alpha-Methylzymosterol-4-carboxylate => 3-Keto-4-methylzymosterol. Reaction R07494. No gene is listed for this step.
9) 3-Keto-4-methylzymosterol => 4alpha-Methylzymosterol. Reaction R07495. No gene is listed for this step.
10) 4alpha-Methylzymosterol => 4alpha-Carboxy-5alpha-cholesta-8,24-dien-3beta-ol. Reaction R12403. No gene is listed for this step.
11) 4alpha-Carboxy-5alpha-cholesta-8,24-dien-3beta-ol => Zymosterone. Reaction R12404. No gene is listed for this step.
12) Zymosterone => Zymosterol. Reaction R12405. No gene is listed for this step.
13) Zymosterol <=> 5alpha-Cholest-8-en-3beta-ol. Zymosterol + NADPH + H+ <=> 5alpha-Cholest-8-en-3beta-ol + NADP+ (R07498, EC 1.3.1.72). Catalysed by Delta24-sterol reductase: 101213648, 101217570.
14) 5alpha-Cholest-8-en-3beta-ol => Lathosterol. Lathosterol <=> 5alpha-Cholest-8-en-3beta-ol (R03353, EC 5.3.3.5). Catalysed by cholestenol Delta-isomerase: 101206897.
15) Lathosterol => 7-Dehydrocholesterol. Lathosterol + 2 Ferrocytochrome b5 + Oxygen + 2 H+ <=> 7-Dehydrocholesterol + 2 Ferricytochrome b5 + 2 H2O (R07215, EC 1.14.19.20). Catalysed by Delta7-sterol 5-desaturase: 101204738.
16) 7-Dehydrocholesterol => Cholesterol. Cholesterol + NAD+ <=> 7-Dehydrocholesterol + NADH + H+ (R01451, EC 1.3.1.21). Catalysed by 7-dehydrocholesterol reductase: 101215997. Alternatively: Cholesterol + NADP+ <=> 7-Dehydrocholesterol + NADPH + H+ (R01456, EC 1.3.1.21). Catalysed by 7-dehydrocholesterol reductase: 101215997.

[Further reactions]
- Zymosterol => Fecosterol. S-Adenosyl-L-methionine + Zymosterol <=> S-Adenosyl-L-homocysteine + Fecosterol (R04427, EC 2.1.1.41). Catalysed by sterol 24-C-methyltransferase: 101217151, 101217389.
- beta-Sitosterol => Stigmasterol. beta-Sitosterol + NADPH + H+ + Oxygen <=> Stigmasterol + NADP+ + 2 H2O (R07489, EC 1.14.19.41). Catalysed by sterol 22-desaturase: 101221194.
- Episterol => 5,7,24(28)-Ergostatrienol. Episterol + 2 Ferrocytochrome b5 + Oxygen + 2 H+ <=> 5,7,24(28)-Ergostatrienol + 2 Ferricytochrome b5 + 2 H2O (R07505). Catalysed by Delta7-sterol 5-desaturase: 101204738.
- 24-Methylenecholesterol => 24-epi-Campesterol. 24-Methylenecholesterol + NADPH + H+ <=> 24-epi-Campesterol + NADP+ (R11096, EC 1.3.1.-). Catalysed by Delta24-sterol reductase: 101213648, 101217570.
- 24-epi-Campesterol => Brassicasterol. 24-epi-Campesterol + NADPH + H+ + Oxygen <=> Brassicasterol + NADP+ + 2 H2O (R11097, EC 1.14.19.41). Catalysed by sterol 22-desaturase: 101221194.
- Lanosterol <=> 24,25-Dihydrolanosterol. Lanosterol + NADPH + H+ <=> 24,25-Dihydrolanosterol + NADP+ (R03689, EC 1.3.1.72). Catalysed by Delta24-sterol reductase: 101213648, 101217570.
- Lanosterol => 4,4-Dimethyl-5alpha-cholesta-8,14,24-trien-3beta-ol. Lanosterol + 6 Reduced ferredoxin + 6 H+ + 3 Oxygen <=> 4,4-Dimethyl-5alpha-cholesta-8,14,24-trien-3beta-ol + Formate + 6 Oxidized ferredoxin + 4 H2O (R12323, EC 1.14.15.36). Catalysed by sterol 14alpha-demethylase: 101205062.
- 14-Demethyllanosterol <=> 4,4-Dimethyl-5alpha-cholesta-8-en-3beta-ol. 14-Demethyllanosterol + NADPH + H+ <=> 4,4-Dimethyl-5alpha-cholesta-8-en-3beta-ol + NADP+ (R07499, EC 1.3.1.72). Catalysed by Delta24-sterol reductase: 101213648, 101217570.
- Zymosterol <=> 5alpha-Cholesta-7,24-dien-3beta-ol (R04804, EC 5.3.3.5). Catalysed by cholestenol Delta-isomerase: 101206897.
- 7-Dehydrodesmosterol <=> 7-Dehydrocholesterol. 7-Dehydrodesmosterol + NADPH + H+ <=> 7-Dehydrocholesterol + NADP+ (R07507, EC 1.3.1.72). Catalysed by Delta24-sterol reductase: 101213648, 101217570.
- Lathosterol <=> 5alpha-Cholesta-7,24-dien-3beta-ol. Lathosterol + NADP+ <=> 5alpha-Cholesta-7,24-dien-3beta-ol + NADPH + H+ (R05703, EC 1.3.1.72). Catalysed by Delta24-sterol reductase: 101213648, 101217570.
- Cholesterol <=> Desmosterol. Cholesterol + NADP+ <=> Desmosterol + H+ + NADPH (R01457, EC 1.3.1.72). Catalysed by Delta24-sterol reductase: 101213648, 101217570.
- Cholesterol ester => Cholesterol. Cholesterol ester + H2O <=> Cholesterol + Fatty acid (R01462, EC 3.1.1.13). Catalysed by lysosomal acid lipase/cholesteryl ester hydrolase: 101217446, 101220653; TAG lipase / steryl ester hydrolase / phospholipase A2 / LPA acyltransferase: 101220288.

[Modules complete in this genome]
- Phytosterol biosynthesis, squalene 2,3-epoxide => campesterol/sitosterol (M00917)
